# Cysteine and methionine metabolism - Archaeoglobus fulgidus DSM 8774
KEGG pathway afg00270
Organism: Archaeoglobus fulgidus DSM 8774 (Prokaryotes > Archaea > Methanobacteriota > Archaeoglobus)
The steps and any description are KEGG's general ones. This genome's genes are matched to them by orthology.
Class: Metabolism > Amino acid metabolism

Cysteine and methionine are sulfur-containing amino acids. Cysteine is synthesized from serine through different pathways in different organism groups. In bacteria and plants, cysteine is converted from serine (via acetylserine) by transfer of hydrogen sulfide. In animals, methionine-derived homocysteine is used as sulfur source and its condensation product with serine (cystathionine) is converted to cysteine. Cysteine is metabolized to pyruvate in multiple routes. Methionine is an essential amino acid, which animals cannot synthesize. In bacteria and plants, methionine is synthesized from aspartate. S-Adenosylmethionine (SAM), synthesized from methionine and ATP, is a methyl group donor in many important transfer reactions including DNA methylation for regulation of gene expression. SAM may also be used to regenerate methionine in the methionine salvage pathway.

## Methionine biosynthesis, aspartate => homoserine => methionine (module M00017, partly present)
1. L-Aspartate => 4-Phospho-L-aspartate. ATP + L-Aspartate <=> ADP + 4-Phospho-L-aspartate (R00480, EC 2.7.2.4). Catalysed by aspartate kinase: AFULGI_00007820.
2. 4-Phospho-L-aspartate => L-Aspartate 4-semialdehyde. L-Aspartate 4-semialdehyde + Orthophosphate + NADP+ <=> 4-Phospho-L-aspartate + NADPH + H+ (R02291, EC 1.2.1.11). Catalysed by aspartate-semialdehyde dehydrogenase: AFULGI_00017580.
3. L-Aspartate 4-semialdehyde <=> L-Homoserine. L-Homoserine + NAD+ <=> L-Aspartate 4-semialdehyde + NADH + H+ (R01773, EC 1.1.1.3). Catalysed by homoserine dehydrogenase: AFULGI_00010250. Alternatively: L-Homoserine + NADP+ <=> L-Aspartate 4-semialdehyde + NADPH + H+ (R01775, EC 1.1.1.3). Catalysed by homoserine dehydrogenase: AFULGI_00010250.
4. L-Homoserine <=> O-Succinyl-L-homoserine. Reaction R01777. No gene is listed for this step.
5. O-Succinyl-L-homoserine => L-Cystathionine. Reaction R03260. No gene is listed for this step.
6. From the product of step 3: L-Homoserine => O-Phospho-L-homoserine. Reaction R01771. No gene is listed for this step.
7. O-Phospho-L-homoserine => L-Cystathionine. Reaction R13363. No gene is listed for this step.
8. L-Cystathionine => L-Homocysteine. Reaction R01286. No gene is listed for this step.
9. L-Homocysteine => L-Methionine. 5-Methyltetrahydropteroyltri-L-glutamate + L-Homocysteine <=> Tetrahydropteroyltri-L-glutamate + L-Methionine (R04405, EC 2.1.1.14). Catalysed by 5-methyltetrahydropteroyltriglutamate--homocysteine methyltransferase: AFULGI_00023800.

## Methionine degradation (module M00035, partly present)
1. L-Methionine => S-Adenosyl-L-methionine. Orthophosphate + Diphosphate + S-Adenosyl-L-methionine <=> ATP + L-Methionine + H2O (R00177, EC 2.5.1.6). Catalysed by S-adenosylmethionine synthetase: AFULGI_00000440.
2. S-Adenosyl-L-methionine => S-Adenosyl-L-homocysteine. Reaction R04858. No gene is listed for this step.
3. S-Adenosyl-L-homocysteine => L-Homocysteine. S-Adenosyl-L-homocysteine + H2O <=> Adenosine + L-Homocysteine (R00192, EC 3.13.2.1). Catalysed by adenosylhomocysteinase: AFULGI_00009750, AFULGI_00022640.
4. L-Serine + L-Homocysteine => L-Cystathionine. Reaction R01290. No gene is listed for this step.

## Further reactions
* S-Adenosyl-L-methionine => S-Adenosylmethioninamine. S-Adenosyl-L-methionine + H+ <=> S-Adenosylmethioninamine + CO2 (R00178, EC 4.1.1.50). Catalysed by S-adenosylmethionine decarboxylase: AFULGI_00018610.
* S-Adenosylmethioninamine => 5'-Methylthioadenosine. S-Adenosylmethioninamine + Putrescine <=> 5'-Methylthioadenosine + Spermidine (R01920, EC 2.5.1.16). Catalysed by spermidine synthase: AFULGI_00026340.
* S-Methyl-5-thio-D-ribose 1-phosphate <=> S-Methyl-5-thio-D-ribulose 1-phosphate (R04420, EC 5.3.1.23). Catalysed by methylthioribose-1-phosphate isomerase: AFULGI_00003700.
* 5'-Methylthioadenosine => 5'-S-Methyl-5'-thioinosine. 5'-Methylthioadenosine + H2O <=> 5'-S-Methyl-5'-thioinosine + Ammonia (R09660, EC 3.5.4.31). Catalysed by 5-methylthioadenosine/S-adenosylhomocysteine deaminase: AFULGI_00005600, AFULGI_00010910.
* 5'-S-Methyl-5'-thioinosine => S-Methyl-5-thio-D-ribose 1-phosphate. 5'-S-Methyl-5'-thioinosine + Orthophosphate <=> Hypoxanthine + S-Methyl-5-thio-D-ribose 1-phosphate (R09668, EC 2.4.2.44). Catalysed by 5'-methylthioinosine phosphorylase: AFULGI_00020390.
* L-Aspartate 4-semialdehyde => L-Homocysteine. Hydrogen sulfide + L-Aspartate 4-semialdehyde + 2 Reduced ferredoxin + 2 H+ <=> L-Homocysteine + H2O + 2 Oxidized ferredoxin (R12505, EC 2.8.1.16). Catalysed by L-aspartate semialdehyde sulfurtransferase: AFULGI_00012860; L-aspartate semialdehyde sulfurtransferase ferredoxin: AFULGI_00012850.
* S-Inosyl-L-homocysteine => S-Adenosyl-L-homocysteine. S-Adenosyl-L-homocysteine + H2O <=> S-Inosyl-L-homocysteine + Ammonia (R00193, EC 3.5.4.28). Catalysed by 5-methylthioadenosine/S-adenosylhomocysteine deaminase: AFULGI_00005600, AFULGI_00010910.
* 2-Oxobutanoate <=> (S)-2-Aminobutanoate. (S)-2-Aminobutanoate + 2-Oxoglutarate <=> 2-Oxobutanoate + L-Glutamate (R10991, EC 2.6.1.42). Catalysed by branched-chain amino acid aminotransferase: AFULGI_00010230.
* 3-Sulfino-L-alanine => 3-Sulfinylpyruvate. 3-Sulfino-L-alanine + 2-Oxoglutarate <=> 3-Sulfinylpyruvate + L-Glutamate (R02619, EC 2.6.1.1). Catalysed by aspartate aminotransferase: AFULGI_00023990, AFULGI_00026470.
* L-Cysteine <=> Mercaptopyruvate. L-Cysteine + 2-Oxoglutarate <=> Mercaptopyruvate + Glutamate (R00896, EC 2.6.1.1). Catalysed by aspartate aminotransferase: AFULGI_00023990, AFULGI_00026470.
* L-Cysteate <=> 3-Sulfopyruvate. L-Cysteate + 2-Oxoglutarate <=> 3-Sulfopyruvate + L-Glutamate (R02433, EC 2.6.1.1). Catalysed by aspartate aminotransferase: AFULGI_00023990, AFULGI_00026470.
* L-Cysteine <=> D-Cysteine (R00903, EC 5.1.1.10). Catalysed by amino-acid racemase: AFULGI_00015360.
* 3-Phosphonooxypyruvate <=> 3-Phospho-D-glycerate. 3-Phospho-D-glycerate + NAD+ <=> 3-Phosphonooxypyruvate + NADH + H+ (R01513, EC 1.1.1.95). Catalysed by D-3-phosphoglycerate dehydrogenase / 2-oxoglutarate reductase: AFULGI_00008990.
* (2R)-3-Sulfolactate <=> 3-Sulfopyruvate. (2R)-3-Sulfolactate + NAD+ <=> 3-Sulfopyruvate + NADH + H+ (R07136, EC 1.1.1.37). Catalysed by malate dehydrogenase: AFULGI_00009390.

## Compounds on the reference map, across all species
S-Adenosyl-L-methionine; S-Adenosyl-L-homocysteine; Pyruvate; L-Alanine; L-Aspartate; Glutathione; Sulfate; L-Serine; L-Methionine; Sulfite; L-Cysteine; 2-Oxobutanoate; L-Homocysteine; 5'-Methylthioadenosine; 3-Phospho-D-glycerate; L-Homoserine; Hydrogen sulfide; Methanethiol; L-Aspartate 4-semialdehyde; L-Cystine; L-Cysteate; 3-Sulfino-L-alanine; D-Cysteine; Mercaptopyruvate; O-Acetyl-L-serine; O-Phospho-L-serine; O-Acetyl-L-homoserine; O-Phospho-L-homoserine; O-Succinyl-L-homoserine; S-Adenosylmethioninamine; 4-Methylthio-2-oxobutanoic acid; 1-Aminocyclopropane-1-carboxylate; L-Homocystine; Thiocysteine; Dehydroalanine; L-Cystathionine; (S)-2-Aminobutanoate; L-Methionine S-oxide; 4-Phospho-L-aspartate; 5-Methylthio-D-ribose; N-Formylmethionine; 3-Phosphonooxypyruvate; S-Inosyl-L-homocysteine; S-Ribosyl-L-homocysteine; S-Methyl-5-thio-D-ribose 1-phosphate; S-Methyl-5-thio-D-ribulose 1-phosphate; Nicotianamine; Aminoacyl-L-methionine; S-Glutathionyl-L-cysteine; 3-Sulfinylpyruvate; 3-Sulfopyruvate; 3-Mercaptolactate; S-Sulfo-L-cysteine; Ethylene; 3-(Methylthio)propanoate; Sulfur dioxide; 1-Deoxy-D-xylulose 5-phosphate; HSO3-; (S)-3-Sulfolactate; (2R)-3-Sulfolactate; 1,2-Dihydroxy-5-(methylthio)pent-1-en-3-one; 2,3-Diketo-5-methylthiopentyl-1-phosphate; 2-Hydroxy-3-keto-5-methylthiopentenyl-1-phosphate; N-Acyl-L-homoserine lactone; 5'-S-Methyl-5'-thioinosine; gamma-L-Glutamyl-L-2-aminobutyrate; Ophthalmate; S-Methyl-1-thio-D-xylulose 5-phosphate

## Related pathways
* Glycolysis / Gluconeogenesis; Alanine, aspartate and glutamate metabolism; Glycine, serine and threonine metabolism; Valine, leucine and isoleucine biosynthesis; Glutathione metabolism; Pyruvate metabolism; Propanoate metabolism; Pantothenate and CoA biosynthesis; Terpenoid backbone biosynthesis; Sulfur metabolism
